# Styrene degradation - Luteitalea pratensis
KEGG pathway abac00643
Organism: Luteitalea pratensis (Prokaryotes > Bacteria > Acidobacteriota > Luteitalea)
Derived from the reference map by orthology, which does not show that the pathway is active here.
Class: Metabolism > Xenobiotics biodegradation and metabolism

[Reactions]
Homogentisate => 4-Maleylacetoacetate. Homogentisate + Oxygen <=> 4-Maleylacetoacetate (R02519, EC 1.13.11.5). Catalysed by homogentisate 1,2-dioxygenase: hmgA (LuPra_02042).
4-Fumarylacetoacetate => Fumarate + Acetoacetate. Acetoacetate + Fumarate <=> 4-Fumarylacetoacetate + H2O (R01364, EC 3.7.1.2). Catalysed by fumarylacetoacetase: LuPra_03284.
Acrylic acid => Propenoyl-CoA. Acetyl-CoA + Acrylic acid <=> Acetate + Propenoyl-CoA (R05509, EC 2.8.3.12). Catalysed by glutaconate CoA-transferase, subunit A: catI (LuPra_04015); glutaconate CoA-transferase, subunit B: catJ (LuPra_04014).
Acrylamide => Acrylic acid. Acrylic acid + Ammonia <=> Acrylamide + H2O (R05551, EC 3.5.1.4). Catalysed by amidase: gatA_2 (LuPra_00474), gatA_3 (LuPra_02158), gatA_6 (LuPra_04025).
3-Vinylcatechol => 2-Hydroxy-6-oxoocta-2,4,7-trienoate. 3-Vinylcatechol + Oxygen <=> 2-Hydroxy-6-oxoocta-2,4,7-trienoate (R05404, EC 1.13.11.2). Catalysed by catechol 2,3-dioxygenase: catE (LuPra_00214).
2-Phenylacetamide => Phenylacetic acid. 2-Phenylacetamide + H2O <=> Phenylacetic acid + Ammonia (R02540, EC 3.5.1.4). Catalysed by amidase: gatA_2, gatA_3, gatA_6.
Phenylacetonitrile => Phenylacetic acid. Phenylacetonitrile + 2 H2O <=> Phenylacetic acid + Ammonia (R07855, EC 3.5.5.1). Catalysed by nitrilase: LuPra_02474.
